A KEGG organism pathway
Organism: Methylobacterium radiodurans (Prokaryotes > Bacteria > Alphaproteobacteria > Methylobacterium)
Genes are placed on KEGG's reference pathway by orthology. The organism may not use every step.

[Reaction sequence 1]
(1) Tetrahydrofolate <=> 5,10-Methylenetetrahydrofolate. 5,10-Methylenetetrahydrofolate + Glycine + H2O <=> Tetrahydrofolate + L-Serine (R00945, EC 2.1.2.1). Catalysed by glycine hydroxymethyltransferase: glyA (DK427_04515), glyA (DK427_07370).
(2) 5,10-Methylenetetrahydrofolate <=> 5,10-Methenyltetrahydrofolate. 5,10-Methylenetetrahydrofolate + NADP+ <=> 5,10-Methenyltetrahydrofolate + NADPH (R01220, EC 1.5.1.5). Catalysed by methylenetetrahydrofolate/methylenetetrahydromethanopterin dehydrogenase (NADP+): DK427_15530.
(3) 5,10-Methenyltetrahydrofolate <=> 10-Formyltetrahydrofolate. 5,10-Methenyltetrahydrofolate + H2O <=> 10-Formyltetrahydrofolate + H+ (R01655, EC 3.5.4.9). Catalysed by methenyltetrahydrofolate cyclohydrolase: DK427_15535.
(4) 10-Formyltetrahydrofolate <=> Tetrahydrofolate. Tetrahydrofolate + Formate + ATP <=> ADP + Orthophosphate + 10-Formyltetrahydrofolate (R00943, EC 6.3.4.3). Catalysed by formate--tetrahydrofolate ligase: DK427_03365.

[Further reactions]
- 5-Methyltetrahydrofolate <=> Tetrahydrofolate. 5-Methyltetrahydrofolate + L-Homocysteine <=> Tetrahydrofolate + L-Methionine (R00946, EC 2.1.1.13). Catalysed by 5-methyltetrahydrofolate--homocysteine methyltransferase: DK427_23335.
- Tetrahydrofolate <=> 5,10-Methylenetetrahydrofolate. [Protein]-S8-aminomethyldihydrolipoyllysine + Tetrahydrofolate <=> Dihydrolipoylprotein + 5,10-Methylenetetrahydrofolate + Ammonia (R04125, EC 2.1.2.10). Catalysed by glycine cleavage system T protein (aminomethyltransferase): DK427_01045.
- 5,10-Methylenetetrahydrofolate <=> Dihydrofolate. dUMP + 5,10-Methylenetetrahydrofolate <=> Dihydrofolate + dTMP (R02101, EC 2.1.1.45). Catalysed by thymidylate synthase: DK427_01085.
- Dihydrofolate <=> Tetrahydrofolate. Tetrahydrofolate + NAD+ <=> Dihydrofolate + NADH + H+ (R00936, EC 1.5.1.3). Catalysed by dihydrofolate reductase: DK427_01090.
- Dihydrofolate <=> Tetrahydrofolate. Tetrahydrofolate + NADP+ <=> Dihydrofolate + NADPH + H+ (R00939, EC 1.5.1.3). Catalysed by dihydrofolate reductase: DK427_01090.
- 5,10-Methylenetetrahydrofolate => 5-Methyltetrahydrofolate. 5-Methyltetrahydrofolate + NAD+ <=> 5,10-Methylenetetrahydrofolate + NADH + H+ (R07168, EC 1.5.1.54). Catalysed by methylenetetrahydrofolate reductase (NADH): metF (DK427_23330).
- 5,10-Methenyltetrahydrofolate => Folinic acid. Folinic acid <=> 5,10-Methenyltetrahydrofolate + H2O (R02300, EC 2.1.2.10). Catalysed by glycine cleavage system T protein (aminomethyltransferase): DK427_01045.
- Folinic acid => 5,10-Methenyltetrahydrofolate. ATP + Folinic acid + H+ <=> ADP + Orthophosphate + 5,10-Methenyltetrahydrofolate (R02301, EC 6.3.3.2). Catalysed by 5-formyltetrahydrofolate cyclo-ligase: DK427_24780.
- 5,10-Methenyltetrahydrofolate => Tetrahydrofolate. 5'-Phosphoribosylglycinamide + 5,10-Methenyltetrahydrofolate + H2O <=> 5'-Phosphoribosyl-N-formylglycinamide + Tetrahydrofolate (R04326, EC 2.1.2.2). Catalysed by phosphoribosylglycinamide formyltransferase 1: DK427_21820.
- 10-Formyltetrahydrofolate => Tetrahydrofolate. 10-Formyltetrahydrofolate + H2O <=> Formate + Tetrahydrofolate (R00944, EC 3.5.1.10). Catalysed by formyltetrahydrofolate deformylase: purU (DK427_06335).
- 10-Formyltetrahydrofolate => Tetrahydrofolate. L-Methionyl-tRNA + 10-Formyltetrahydrofolate <=> Tetrahydrofolate + N-Formylmethionyl-tRNA (R03940, EC 2.1.2.9). Catalysed by methionyl-tRNA formyltransferase: DK427_19205, DK427_09955, DK427_16290, DK427_24115.
- 10-Formyltetrahydrofolate <=> Tetrahydrofolate. 10-Formyltetrahydrofolate + 5'-Phosphoribosylglycinamide <=> Tetrahydrofolate + 5'-Phosphoribosyl-N-formylglycinamide (R04325, EC 2.1.2.2). Catalysed by phosphoribosylglycinamide formyltransferase 1: DK427_21820.
- 10-Formyltetrahydrofolate <=> Tetrahydrofolate. 10-Formyltetrahydrofolate + 1-(5'-Phosphoribosyl)-5-amino-4-imidazolecarboxamide <=> Tetrahydrofolate + 1-(5'-Phosphoribosyl)-5-formamido-4-imidazolecarboxamide (R04560, EC 2.1.2.3). Catalysed by phosphoribosylaminoimidazolecarboxamide formyltransferase / IMP cyclohydrolase: purH (DK427_14785).
- Folate => Tetrahydrofolate. Tetrahydrofolate + 2 NAD+ <=> Folate + 2 NADH + 2 H+ (R00937, EC 1.5.1.3). Catalysed by dihydrofolate reductase: DK427_01090.
- Folate => Tetrahydrofolate. Tetrahydrofolate + 2 NADP+ <=> Folate + 2 NADPH + 2 H+ (R00940, EC 1.5.1.3). Catalysed by dihydrofolate reductase: DK427_01090.
- Folate <=> Dihydrofolate. Dihydrofolate + NAD+ <=> Folate + NADH + H+ (R02235, EC 1.5.1.3). Catalysed by dihydrofolate reductase: DK427_01090.
- Folate <=> Dihydrofolate. Dihydrofolate + NADP+ <=> Folate + NADPH + H+ (R02236, EC 1.5.1.3). Catalysed by dihydrofolate reductase: DK427_01090.

The pathway described above: One carbon pool by folate - Methylobacterium radiodurans
KEGG pathway meti00670
Class: Metabolism > Metabolism of cofactors and vitamins

[Modules complete in this genome]
- Tetrahydrofolate biosynthesis, GTP => THF (M00126)
- C1-unit interconversion, prokaryotes (M00140)
- Glycine cleavage system (M00621)
